Organism: Zygosaccharomyces bailii CLIB 213. Proteins placed by automatic annotation (unreviewed entries).

Member: enoyl-CoA hydratase 2 (EC 4.2.1.119); (3R)-hydroxyacyl-CoA dehydrogenase (EC 1.1.1.n12). Genes: BN860_06084g (A0A8J2T776)
  a (3R)-3-hydroxyacyl-CoA = a (2E)-enoyl-CoA + H2O [RHEA:26526]
  a (3R)-3-hydroxyacyl-CoA + NAD(+) = a 3-oxoacyl-CoA + NADH + H(+) [RHEA:32711]

Pathway: fatty acid beta-oxidation (lipid metabolism) in Zygosaccharomyces bailii CLIB 213.
